Oxidative phosphorylation in Fomitopsis schrenkii

Class: Energy metabolism. Proteins placed by automatic annotation (unreviewed entries).

Other members. Genes: FOMPIDRAFT_1127637 (S8E3E9), FOMPIDRAFT_1097393 (S8EIU9), FOMPIDRAFT_1031777 (S8FHC1)
